EMBL GEMs cyanobacterium endosymbiont of Epithemia turgida isolate EtSB Lake Yunoko: Valine, leucine, and isoleucine metabolism
Organism: cyanobacterium endosymbiont of Epithemia turgida isolate EtSB Lake Yunoko
15 reactions and 9 genes.
The model file names no subsystems; reactions are grouped by the subsystem or pathway that their identifiers have in BiGG, VMH, KEGG or MetaCyc, so a group may be only a fragment of its pathway.

1. 2-aceto-2-hydroxybutanoate synthase (ACHBS), EC 2.2.1.6
   2-Oxobutanoate + H+ + Pyruvate → (S)-2-Aceto-2-hydroxybutanoate + CO2  (cytosol)

2. Ketol-acid reductoisomerase (2-Acetolactate) (KARA2), EC 1.1.1.86
   (S)-2-Aceto-2-hydroxybutanoate + H+ + NADPH ⇌ (R)-2,3-Dihydroxy-3-methylpentanoate + NADP+  (cytosol)
   Genes: WP_044106275.1

3. Dihydroxy-acid dehydratase (2,3-dihydroxy-3-methylpentanoate) (DHAD2), EC 4.2.1.9
   (R)-2,3-Dihydroxy-3-methylpentanoate → (S)-3-Methyl-2-oxopentanoate + H2O  (cytosol)
   Genes: WP_044106580.1 or WP_044107160.1

4. Isoleucine transaminase (ILETA), EC 2.6.1.42
   2-Oxoglutarate + L-Isoleucine ⇌ (S)-3-Methyl-2-oxopentanoate + L-Glutamate  (cytosol)
   Genes: WP_044105898.1

5. Leucine transaminase (LEUTA), EC 2.6.1.67
   2-Oxoglutarate + L-Leucine ⇌ 4-Methyl-2-oxopentanoate + L-Glutamate  (cytosol)
   Genes: WP_044105898.1

6. Leucine transaminase (irreversible) (LEUTAi), EC 2.6.1.67
   4-Methyl-2-oxopentanoate + L-Glutamate → 2-Oxoglutarate + L-Leucine  (cytosol)
   Genes: WP_044105898.1

7. Valine transaminase (VALTA), EC 2.6.1.6
   2-Oxoglutarate + L-Valine ⇌ 3-Methyl-2-oxobutanoate + L-Glutamate  (cytosol)
   Genes: WP_044105898.1

8. 2-isopropylmalate synthase (IPPS), EC 2.3.3.13
   3-Methyl-2-oxobutanoate + Acetyl-CoA + H2O → 3-Carboxy-3-hydroxy-4-methylpentanoate + CoA + H+  (cytosol)
   Genes: WP_044106721.1 or WP_044107233.1

9. 2-isopropylmalate hydratase (IPPMIb), EC 4.2.1.33
   2-Isopropylmaleate + H2O ⇌ 3-Carboxy-3-hydroxy-4-methylpentanoate  (cytosol)
   Genes: WP_044106329.1 and WP_044106830.1

10. Acetolactate synthase (ACLS), EC 2.2.1.6
   H+ + 2 Pyruvate → (S)-2-Acetolactate + CO2  (cytosol)

11. Ketol-acid reductoisomerase (2,3-dihydroxy-3-methylbutanoate) (KARA1), EC 1.1.1.86
   (R)-2,3-Dihydroxy-3-methylbutanoate + NADP+ ⇌ (S)-2-Acetolactate + H+ + NADPH  (cytosol)
   Genes: WP_044106275.1

12. Dihydroxy-acid dehydratase (2,3-dihydroxy-3-methylbutanoate) (DHAD1), EC 4.2.1.9
   (R)-2,3-Dihydroxy-3-methylbutanoate → 3-Methyl-2-oxobutanoate + H2O  (cytosol)
   Genes: WP_044106580.1 or WP_044107160.1

13. 3-isopropylmalate dehydrogenase (IPMD), EC 1.1.1.85
   3-Carboxy-2-hydroxy-4-methylpentanoate + NAD+ → 3-Carboxy-4-methyl-2-oxopentanoate + H+ + NADH  (cytosol)
   Genes: WP_044105707.1

14. 2-Oxo-4-methyl-3-carboxypentanoate decarboxylation (OMCDC), EC 1.1.1.85
   3-Carboxy-4-methyl-2-oxopentanoate + H+ → 4-Methyl-2-oxopentanoate + CO2  (cytosol)
   Genes: none (spontaneous)

15. 3-isopropylmalate dehydratase (IPPMIa), EC 4.2.1.33
   3-Carboxy-2-hydroxy-4-methylpentanoate ⇌ 2-Isopropylmaleate + H2O  (cytosol)
   Genes: WP_044106329.1 and WP_044106830.1